Organism: Rattus norvegicus (translated from human by orthology)
Evidence: text mining, prediction, high-throughput screens or automatic expansion of pathway diagrams; not curated as such by hand

Text-mined or predicted regulation:
- Transcription factors without a cited paper, each regulates transcription of [this gene product]: A0A8I5ZMQ8, Egr1, Fos [PAZAR, DoRothEA confidence D]; Nr2c2 [ReMap, DoRothEA confidence D]; Rad21, Rxra [ENCODE-proximal]; Tfap2c [HOCOMOCO, PAZAR, DoRothEA confidence C]

Target: Arfrp1
Identifier: Q63055
Protein name: ADP-ribosylation factor-related protein 1